# Shigellosis - Rattus norvegicus (rat)
KEGG pathway rno05131
Organism: Rattus norvegicus (rat) (Eukaryotes > Animals > Mammals > Rodents)
Projected from a reference pathway through KEGG orthologs, so not all of it need apply to this organism.
Class: Human Diseases > Infectious disease: bacterial

Shigellosis, or bacillary dysentery, is an intestinal infection caused by Shigella, a genus of enterobacteria. Shigella are potential food-borne pathogens that are capable of colonizing the intestinal epithelium by exploiting epithelial-cell functions and circumventing the host innate immune response. During basolateral entry into the host-cell cytoplasm, Shigella deliver a subset of effectors into the host cells through the type III secretion system. The effectors induce membrane ruffling through the stimulation of the Rac1-WAVE-Arp2/3 pathway, enabling bacterial entry into the epithelial cells. During multiplication within the cells, Shigella secrete another subset of effectors. VirG induces actin polymerization at one pole of the bacteria, allowing the bacteria to spread intracellularly and to infect adjacent cells. OspF, OspG and IpaH(9.8) downregulate the production of proinflammatory cytokines such as IL-8, helping bacteria circumvent the innate immune response.

[Interactions and regulation (reference wiring, genes placed by orthology)]
  The complex of Vcl + Tln1/Tln2 activates Actg1l1 group (Actg1l1, Actg1, Actb, Potef-ps1).
  The complex of Itga5 + Itgb1 activates Src and Ptk2.
  The complex of Itga5 + Itgb1 binds Actn4/Actn1, Ilk and Tln1/Tln2.
  Tln1/Tln2 binds Vcl.
  Ilk activates Actg1l1 group.
  Actn4/Actn1 activates Actg1l1 group.
  Ptk2 binds Tln1/Tln2.
  Ptk2 activates Hcls1/Cttn, the complex of Bcar1 + Crkl/Crk and Pxn by phosphorylation.
  Ptk2 indirectly activates Rhoa/Rhoal1.
  Rhoa/Rhoal1 activates Diaph1 and Rock1/Rock2.
  Diaph1 indirectly activates Actg1l1 group.
  Rock1/Rock2 activates Myl2 group (Myl2, Myl7, Myl9, Myl10, Myl12a, Myl12b, Myl11) by phosphorylation.
  Myl2 group indirectly activates Actg1l1 group.
  Pxn activates the complex of Bcar1 + Crkl/Crk.
  Pxn indirectly activates Cdc42.
  The complex of Bcar1 + Crkl/Crk activates Elmo1/Elmo2.
  Hcls1/Cttn activates Crkl/Crk and Actr2 group (Actr2, Actr3b, Actr3, Arpc5l, Arpc5, Arpc4, Arpc3, Arpc1b, Arpc1a, Arpc2).
  Actr2 group activates Actg1l1 group.
  Src binds Tln1/Tln2.
  Src activates Hcls1/Cttn, the complex of Bcar1 + Crkl/Crk and Pxn by phosphorylation.
  Src indirectly activates Rhoa/Rhoal1.
  The complex of Dock1 + Elmo1/Elmo2 activates Rac1.
  Rac1 activates Wasf1/Wasf2.
  Wasf1/Wasf2 activates Actr2 group.
  Cdc42 binds Wasl.
  Wasl activates Actr2 group.
  Wasl binds Vcl.
  Vcl binds Mk1 group (Mk1, Pfn4, Pfn1, Pfn3, Pfn2, 102551431 [PFN]).
  1-Phosphatidyl-1D-myo-inositol 5-phosphate activates Egfr.
  Egfr activates Pik3ca group (Pik3ca, Pik3cg, Pik3cd, Pik3cb, Pik3r1, Pik3r2, Pik3r5, Pik3r3, 134484121 [PIK3CA_B_D]).
  Pik3ca group activates Phosphatidylinositol-3,4,5-trisphosphate.
  Phosphatidylinositol-3,4,5-trisphosphate activates Cyth1 group (Cyth1, Cyth2, Cyth3, Cyth4) and Akt1/Akt2/Akt3.
  Cyth1 group activates Arf6.
  Arf6 activates Arf1/Arf2.
  Arf1/Arf2 activates Wasf1/Wasf2.
  Akt1/Akt2/Akt3 activates Mdm2 by phosphorylation.
  Akt1/Akt2/Akt3 indirectly activates Rps6kb2/Rps6kb1 by phosphorylation.
  Akt1/Akt2/Akt3 inhibits Foxo1 group (Foxo1, Foxo3, Foxo4, Foxo6) and Gsk3a/Gsk3b by phosphorylation.
  Mdm2 inhibits Tp53.
  Tp53 induces expression of Bcl2l1 and Bcl2.
  Atm activates Tp53.
  Plcb1 group (Plcb1, Plcb4, Plcb3, Plcb2, Plcd4, Plcd1, Plcd3, Plce1, Plcg1, Plcg2, Plcz1) activates D-myo-Inositol 1,4,5-trisphosphate.
  D-myo-Inositol 1,4,5-trisphosphate activates Itpr1/Itpr2/Itpr3.
  Itpr1/Itpr2/Itpr3 activates Calcium cation.
  Calcium cation activates Cast.
  Cast inhibits the complex of Capns1 + Capn1/Capn2.
  Capn1/Capn2 inhibits Tp53 by phosphorylation.
  Bnip3 activates Ppid/Ppidl1.
  The complex of Hkdc1 group (Hkdc1, Hk1, Hk2, Hk3) + Vdac1 indirectly inhibits Bax/Bax-ps1/Bax-ps2.
  Bax/Bax-ps1/Bax-ps2 indirectly activates Cycs group (Cycs, Cyct, Cycsl3, Cycsl1, Cycsl2, Cycs-ps9, 120099910 [CYC]).
  Il1b activates Il1r1.
  Il1r1 indirectly activates Traf6.
  Traf6 activates the complex of Tab1/Tab2/Tab3 + Map3k7.
  The complex of Tab1/Tab2/Tab3 + Map3k7 activates Chuk/Ikbkb by phosphorylation.
  Lipopolysaccharide activates Cd14.
  Cd14 activates Tlr4.
  Tlr4 indirectly activates Traf6.
  Casp4 indirectly activates Il1b and Il18.
  Tnf activates Tnfrsf1a.
  Tnfrsf1a activates the complex of Traf2/Traf5 + Ripk1 + Tradd.
  The complex of Traf2/Traf5 + Ripk1 + Tradd activates the complex of Tab1/Tab2/Tab3 + Map3k7.
  Tlr5 indirectly activates Traf6.
  The complex of Ube2n/100910895 [UBE2N]/103690504 [UBE2N] + Ube2v1l2 group (Ube2v1l2, Ube2v2, Ube2v1, Ube2v1l1, 134481246 [UBE2V], Ube2v1-ps20, Ube2v1-ps22) activates Traf2/Traf5 by ubiquitination.
  Tnip1 inhibits Ikbkg.
  The complex of Chuk/Ikbkb + Ikbkg phosphorylates Nfkbia/Nfkbib.
  Nfkbia/Nfkbib dissociates from the complex of Nfkb1 + Rela.
  The complex of Nfkb1 + Rela induces expression of Tnf and Tifa.
  The complex of Rbx1/Cul1/Skp1 + Fbxw11/Btrc + Ube2d4l1 group (Ube2d4l1, Ube2d1, Ube2d2, Ube2d2b, Ube2d3, 120099227 [UBE2D]) activates Nfkbia/Nfkbib by ubiquitination.
  U2af1l4/U2af1 induces expression of Ccl5, Csf2 and Il1b.
  Diacylglycerol activates Prkcd/Prkce/Prkcq.
  Prkcd/Prkce/Prkcq indirectly activates Traf2.
  Traf2 activates Ripk1.
  Ripk1 activates the complex of Tab1/Tab2/Tab3 + Map3k7.
  The complex of Rbck1 + Rnf31 + Sharpin activates Ripk1 by ubiquitination.
  Diacylglycerol indirectly activates the complex of Bcl10 + Malt1.
  The complex of Bcl10 + Malt1 activates Traf6.
  D-glycero-beta-D-manno-Heptose 1,7-bisphosphate indirectly activates Tifa.
  Tifa activates Traf6.
  The complex of Ube2v1l2 group + Ube2n/100910895 [UBE2N]/103690504 [UBE2N] activates Traf6.
  The complex of Nod1 + Arhgef2 activates Ripk2.
  Ripk2 activates Chuk/Ikbkb by phosphorylation.
  Ripk2 indirectly activates Mapk8/Mapk10/Mapk9.
  Ripk2 indirectly induces expression of Bcl2.
  Bcl2 inhibits Ppid/Ppidl1.
  Mapk8/Mapk10/Mapk9 activates Jun by phosphorylation.
  Cgas activates Sting1 via Cyclic GMP-AMP.
  Arf1/Arf2 activates Sting1.
  Sting1 activates Tbk1.
  Tbk1 activates Irf3.
  Irf3 induces expression of Ifnb1.
  Mapk1/Mapk3 activates Rps6ka5 by phosphorylation.
  Rps6ka5 activates H3f3l1 group (H3f3l1, H3f3c, H4cl3, H3f3a, H4cl1, H3cl, H4cl2, H3f3bl2, H3f3b, H3c10, H3c15, H3f3al3, H3-7l, H3c1, Hist1h3b, H3c13, H3f4, 120097727 [H3]) and Cbx3l1 group (Cbx3l1, Cbx3l2, Cbx3, 134478973 [CBX3]) by phosphorylation.
  The complex of Atg16l1 + Atg5 + Atg12 activates Map1lc3a/Map1lc3b.
  Myd88 indirectly activates Tbk1.
  Rragb group (Rragb, Rraga, Rragd, Rragc) activates Mtor/Rptor/Akt1s1.
  1-Phosphatidyl-1D-myo-inositol 3-phosphate binds Wipi2/Wipi1.
  Wipi2/Wipi1 binds Tecpr1.
  Tecpr1 binds Atg5.
  Map1lc3a/Map1lc3b binds Sqstm1 and Calcoco2.
  Calcoco2 binds Uba52 group (Uba52, Rps27a, Ubb, Ubc, Uba52-ps19) and Septin2 group (Septin2, Septin12, Septin3, Septin9, Septin8, Septin11, Septin6, Septin7, Septin7-ps1, 102550225 [SEPT7], 134483113 [SEPT7], 134483166 [SEPT7], Septin7-ps5).
  Sqstm1 binds Uba52 group and Septin2 group.
  C3 is linked to Atg16l1 (relation type not given).
  Atg16l1 is linked to Map1lc3a/Map1lc3b (relation type not given).
  Fnbp1/Fnbp1l indirectly inhibits Sqstm1 and Calcoco2.
  Naip6/Naip5 activates Nlrc4.
  Nlrc4 activates the complex of Pycard + Casp1.
  Glmn inhibits Nlrp3 and Nlrc4.
  Nlrp3 activates the complex of Pycard + Casp1.
  Casp1 activates Il1b and Il18.

[Genes]
  Hkdc1 (100364027): hexokinase HKDC1 isoform X1 [K00844; EC 2.7.1.1]
  Hk1 (25058): hexokinase-1 [K00844; EC 2.7.1.1]
  Hk2 (25059): hexokinase-2 [K00844; EC 2.7.1.1]
  Hk3 (25060): hexokinase-3 [K00844; EC 2.7.1.1]
  Pik3c3 (65052): phosphatidylinositol 3-kinase catalytic subunit type 3 [K00914; EC 2.7.1.137]
  134484121: LOW QUALITY PROTEIN: phosphatidylinositol 4,5-bisphosphate 3-kinase catalytic subunit alpha isoform-like [K00922; EC 2.7.1.153]
  Pik3ca (170911): phosphatidylinositol 4,5-bisphosphate 3-kinase catalytic subunit alpha isoform [K00922; EC 2.7.1.153]
  Pik3cg (298947): phosphatidylinositol-4,5-bisphosphate 3-kinase catalytic subunit gamma isoform [K00922; EC 2.7.1.153]
  Pik3cd (366508): phosphatidylinositol 4,5-bisphosphate 3-kinase catalytic subunit delta isoform [K00922; EC 2.7.1.153]
  Pik3cb (85243): phosphatidylinositol 4,5-bisphosphate 3-kinase catalytic subunit beta isoform [K00922; EC 2.7.1.153]
  Plcg1 (25738): 1-phosphatidylinositol 4,5-bisphosphate phosphodiesterase gamma-1 [K01116; EC 3.1.4.11]
  Capn1 (29153): calpain-1 catalytic subunit [K01367; EC 3.4.22.52]
  Casp1 (25166): caspase-1 [K01370; EC 3.4.22.36]
  Bax (24887): apoptosis regulator BAX [K02159]
  Bax-ps1 (367149): apoptosis regulator BAX-like [K02159]
  Bax-ps2 (681314): apoptosis regulator BAX-like [K02159]
  Bcl2 (24224): apoptosis regulator Bcl-2 [K02161]
  Nfkb1 (81736): nuclear factor NF-kappa-B p105 subunit [K02580]
  Nfkbib (81525): NF-kappa-B inhibitor beta [K02581]
  Pik3r1 (25513): phosphatidylinositol 3-kinase regulatory subunit alpha [K02649]
  Pik3r2 (29741): phosphatidylinositol 3-kinase regulatory subunit beta [K02649]
  Pik3r5 (497931): phosphoinositide 3-kinase regulatory subunit 5 [K02649]
  Pik3r3 (60664): phosphatidylinositol 3-kinase regulatory subunit gamma [K02649]
  Ripk1 (306886): receptor-interacting serine/threonine-protein kinase 1 [K02861; EC 2.7.11.1]
  Uba52-ps19 (364068): ubiquitin-ribosomal protein eL40 fusion protein-like [K02927]
  Uba52 (64156): ubiquitin-60S ribosomal protein L40 [K02927]
  Rps27a (100912032): ubiquitin-40S ribosomal protein S27a [K02977]
  Gsk3b (84027): glycogen synthase kinase-3 beta [K03083; EC 2.7.11.26]
  Skp1 (287280): S-phase kinase-associated protein 1 [K03094]
  Tnf (24835): tumor necrosis factor [K03156]
  Tnfrsf1a (25625): tumor necrosis factor receptor superfamily member 1A precursor [K03158]
  Tradd (246756): tumor necrosis factor receptor type 1-associated DEATH domain protein [K03171]
  Traf2 (311786): TNF receptor-associated factor 2 [K03173; EC 2.3.2.27]
  Traf6 (311245): TNF receptor-associated factor 6 [K03175; EC 2.3.2.27]
  Cul1 (362356): cullin-1 [K03347]
  Fbxw11 (303024): F-box/WD repeat-containing protein 11 [K03362]
  Btrc (361765): F-box/WD repeat-containing protein 1A [K03362]
  Capn2 (29154): calpain-2 catalytic subunit [K03853; EC 3.4.22.53]
  Rbx1 (300084): E3 ubiquitin-protein ligase RBX1 [K03868; EC 2.3.2.32]
  C3 (24232): complement C3 precursor [K03990]
  Cast (25403): calpastatin isoform a [K04281]
  Egfr (24329): epidermal growth factor receptor precursor [K04361; EC 2.7.10.1]
  Mapk1 (116590): mitogen-activated protein kinase 1 [K04371; EC 2.7.11.24]
  Mapk3 (50689): mitogen-activated protein kinase 3 [K04371; EC 2.7.11.24]
  Il1r1 (25663): interleukin-1 receptor type 1 [K04386]
  Cd14 (60350): monocyte differentiation antigen CD14 precursor [K04391]
  Rac1 (363875): ras-related C3 botulinum toxin substrate 1 [K04392]
  Cdc42 (64465): cell division control protein 42 homolog [K04393]
  Casp4 (114555): caspase 4 [K04394; EC 3.4.22.57, 3.4.22.64]
  Tab1 (315139): TGF-beta-activated kinase 1 and MAP3K7-binding protein 1 [K04403]
  Tab2 (308267): TGF-beta-activated kinase 1 and MAP3K7-binding protein 2 [K04404]
  Map3k7 (313121): mitogen-activated protein kinase kinase kinase 7 [K04427; EC 2.7.11.25]
  Crkl (287942): crk-like protein [K04438]
  Crk (54245): adapter molecule crk [K04438]
  Mapk8 (116554): mitogen-activated protein kinase 8 [K04440; EC 2.7.11.24]
  Mapk10 (25272): mitogen-activated protein kinase 10 isoform 2 [K04440; EC 2.7.11.24]
  Mapk9 (50658): mitogen-activated protein kinase 9 isoform 2 [K04440; EC 2.7.11.24]
  Mapk13 (29513): mitogen-activated protein kinase 13 [K04441; EC 2.7.11.24]
  Mapk12 (60352): mitogen-activated protein kinase 12 [K04441; EC 2.7.11.24]
  Mapk11 (689314): mitogen-activated protein kinase 11 [K04441; EC 2.7.11.24]
  Mapk14 (81649): mitogen-activated protein kinase 14 [K04441; EC 2.7.11.24]
  Rps6ka5 (314384): ribosomal protein S6 kinase alpha-5 [K04445; EC 2.7.11.1]
  Jun (24516): transcription factor AP-1 [K04448]
  Tp53 (24842): cellular tumor antigen p53 [K04451]
  Akt1 (24185): RAC-alpha serine/threonine-protein kinase [K04456; EC 2.7.11.1]
  Akt2 (25233): RAC-beta serine/threonine-protein kinase [K04456; EC 2.7.11.1]
  Akt3 (29414): RAC-gamma serine/threonine-protein kinase [K04456; EC 2.7.11.1]
  Chuk (309361): inhibitor of nuclear factor kappa-B kinase subunit alpha [K04467; EC 2.7.11.10]
  Rhoa (117273): transforming protein RhoA [K04513]
  Rhoal1 (297173): ras homolog gene family, member A [K04513]
  Rock1 (81762): rho-associated protein kinase 1 [K04514; EC 2.7.11.39]
  Il1b (24494): interleukin-1 beta [K04519]
  Bcl2l1 (24888): bcl-2-like protein 1 isoform 2 [K04570]
  Rps6kb2 (361696): ribosomal protein S6 kinase beta-2 [K04688; EC 2.7.11.1]
  Rps6kb1 (83840): ribosomal protein S6 kinase beta-1 [K04688; EC 2.7.11.1]
  Atm (300711): serine-protein kinase ATM [K04728; EC 2.7.11.1]
  Myd88 (301059): myeloid differentiation primary response protein MyD88 [K04729]
  Nfkbia (25493): NF-kappa-B inhibitor alpha [K04734]
  Rela (309165): transcription factor p65 [K04735]
  Itpr1 (25262): inositol 1,4,5-trisphosphate receptor type 1 isoform 3 [K04958]
  Itpr2 (81678): inositol 1,4,5-trisphosphate receptor type 2 [K04959]
  Itpr3 (25679): inositol 1,4,5-trisphosphate receptor type 3 [K04960]
  Tbk1 (299827): serine/threonine-protein kinase TBK1 [K05410; EC 2.7.11.10]
  Irf3 (292892): interferon regulatory factor 3 [K05411]
  Ifnb1 (24481): interferon beta precursor [K05415]
  Csf2 (116630): granulocyte-macrophage colony-stimulating factor precursor [K05427]
  Il18 (29197): interleukin-18 [K05482]
  Actg1l1 (100361457): actin [K05692]
  Potef-ps1 (120098222): POTE ankyrin domain family member F [K05692]
  Actg1 (287876): actin, cytoplasmic 2 [K05692]
  Actb (81822): actin, cytoplasmic 1 [K05692]
  Actn4 (63836): alpha-actinin-4 [K05699]
  Actn1 (81634): alpha-actinin-1 [K05699]
  Vcl (305679): vinculin [K05700]
  Src (83805): proto-oncogene tyrosine-protein kinase Src [K05704; EC 2.7.10.2]
  Itgb1 (24511): integrin beta-1 precursor [K05719]
  Ptk2 (25614): focal adhesion kinase 1 [K05725; EC 2.7.10.2]
  Bcar1 (25414): breast cancer anti-estrogen resistance protein 1 [K05726]
  Diaph1 (307483): protein diaphanous homolog 1 isoform 1 [K05740]
  Wasf2 (313024): actin-binding protein WASF2 [K05748]
  Wasf1 (294568): actin-binding protein WASF1 [K05753]
  Arpc5l (296710): actin-related protein 2/3 complex subunit 5-like protein [K05754]
  Arpc5 (360854): actin-related protein 2/3 complex subunit 5 [K05754]
  Arpc4 (297518): actin-related protein 2/3 complex subunit 4 [K05755]
  Arpc3 (288669): actin-related protein 2/3 complex subunit 3 [K05756]
  Arpc1b (54227): actin-related protein 2/3 complex subunit 1B [K05757]
  Arpc1a (81824): actin-related protein 2/3 complex subunit 1A [K05757]
  Arpc2 (301511): actin-related protein 2/3 complex subunit 2 [K05758]
  102551431: profilin-2-like [K05759]
  Mk1 (171436): Mk1 protein [K05759]
  Pfn4 (494222): profilin-4 [K05759]
  Pfn1 (64303): profilin-1 [K05759]
  Pfn3 (685936): profilin-3 [K05759]
  Pfn2 (81531): profilin-2 [K05759]
  Pxn (360820): paxillin [K05760]
  Plcd4 (140693): 1-phosphatidylinositol 4,5-bisphosphate phosphodiesterase delta-4 [K05857; EC 3.1.4.11]
  Plcd1 (24655): 1-phosphatidylinositol 4,5-bisphosphate phosphodiesterase delta-1 [K05857; EC 3.1.4.11]
  Plcd3 (287745): 1-phosphatidylinositol 4,5-bisphosphate phosphodiesterase delta-3 [K05857; EC 3.1.4.11]
  Plcb1 (24654): 1-phosphatidylinositol 4,5-bisphosphate phosphodiesterase beta-1 [K05858; EC 3.1.4.11]
  Plcb4 (25031): 1-phosphatidylinositol 4,5-bisphosphate phosphodiesterase beta-4 [K05858; EC 3.1.4.11]
  Plcb3 (29322): 1-phosphatidylinositol 4,5-bisphosphate phosphodiesterase beta-3 [K05858; EC 3.1.4.11]
  Plcb2 (85240): 1-phosphatidylinositol 4,5-bisphosphate phosphodiesterase beta-2 [K05858; EC 3.1.4.11]
  Plcg2 (29337): 1-phosphatidylinositol 4,5-bisphosphate phosphodiesterase gamma-2 [K05859; EC 3.1.4.11]
  Plce1 (114633): 1-phosphatidylinositol 4,5-bisphosphate phosphodiesterase epsilon-1 [K05860; EC 3.1.4.11]
  Plcz1 (497197): 1-phosphatidylinositol 4,5-bisphosphate phosphodiesterase zeta-1 [K05861; EC 3.1.4.11]
  Vdac1 (83529): voltage-dependent anion-selective channel protein 1 [K05862]
  Ppid (361967): peptidyl-prolyl cis-trans isomerase D [K05864; EC 5.2.1.8]
  Ppidl1 (501204): peptidyl-prolyl cis-trans isomerase D [K05864; EC 5.2.1.8]
  Prkcd (170538): protein kinase C delta type [K06068; EC 2.7.11.13]
  Hcls1 (288077): hematopoietic lineage cell-specific protein [K06106]
  Cttn (60465): src substrate cortactin isoform 2 [K06106]
  Cd44 (25406): CD44 antigen precursor [K06256]
  Tln1 (313494): talin-1 [K06271]
  Tln2 (315776): talin-2 isoform X1 [K06271]
  Ilk (170922): integrin-linked protein kinase [K06272; EC 2.7.11.1]
  Itga5 (315346): integrin alpha-5 [K06484]
  Mdm2 (314856): E3 ubiquitin-protein ligase Mdm2 [K06643; EC 2.3.2.27]
  Ube2d4l1 (100359803): ubiquitin-conjugating enzyme E2D 4 like 1 [K06689; EC 2.3.2.23]
  120099227: ubiquitin-conjugating enzyme E2 D4-like [K06689; EC 2.3.2.23]
  Ube2d1 (361831): ubiquitin-conjugating enzyme E2 D1 [K06689; EC 2.3.2.23]
  Ube2d2 (641452): ubiquitin-conjugating enzyme E2 D2 [K06689; EC 2.3.2.23]
  Ube2d2b (79435): ubiquitin-conjugating enzyme E2 D2B [K06689; EC 2.3.2.23]
  Ube2d3 (81920): ubiquitin-conjugating enzyme E2 D3 [K06689; EC 2.3.2.23]
  Foxo1 (84482): forkhead box protein O1 [K07201]
  Mtor (56718): serine/threonine-protein kinase mTOR [K07203; EC 2.7.11.1]
  Rptor (287871): regulatory-associated protein of mTOR [K07204]
  Ikbkb (84351): inhibitor of nuclear factor kappa-B kinase subunit beta [K07209; EC 2.7.11.10]
  Ikbkg (309295): NF-kappa-B essential modulator [K07210]
  Bcl10 (83477): B-cell lymphoma/leukemia 10 [K07368]
  Malt1 (307366): mucosa-associated lymphoid tissue lymphoma translocation protein 1 isoform X1 [K07369; EC 3.4.22.-]
  Arf1 (64310): ADP-ribosylation factor 1 [K07937]
  Arf2 (79119): ADP-ribosylation factor 2 [K07937]
  Arf6 (79121): ADP-ribosylation factor 6 [K07941]
  Pik3r4 (363131): phosphoinositide 3-kinase regulatory subunit 4 [K08333; EC 2.7.11.1]
  Becn1 (114558): beclin-1 [K08334]
  Atg12 (361321): ubiquitin-like protein ATG12 [K08336]
  Atg5 (365601): autophagy protein 5 isoform 1 [K08339]
  Capns1 (29156): calpain small subunit 1 [K08583]
  Nod1 (500133): nucleotide-binding oligomerization domain-containing protein 1 [K08727]
  Cycs-ps9 (100363502): cytochrome c [K08738]
  120099910: cytochrome c [K08738]
  Cycs (25309): cytochrome c, somatic [K08738]
  Cyct (25310): cytochrome c, testis-specific [K08738]
  Cycsl3 (290019): cytochrome c, somatic-like [K08738]
  Cycsl1 (679794): cytochrome c, somatic-like [K08738]
  Cycsl2 (690675): cytochrome c, somatic-like [K08738]
  Ubb (192255): polyubiquitin-B precursor [K08770]
  Ubc (50522): polyubiquitin-C precursor [K08770]
  Gsk3a (50686): glycogen synthase kinase-3 alpha [K08822; EC 2.7.11.26]
  Ripk2 (362491): receptor-interacting serine/threonine-protein kinase 2 [K08846; EC 2.7.11.1]
  Foxo3 (294515): forkhead box protein O3 [K09408]
  Traf5 (684173): TNF receptor-associated factor 5 [K09849]
  Tlr4 (29260): toll-like receptor 4 precursor [K10160]
  Tlr5 (289337): toll-like receptor 5 [K10168]
  Myl2 (363925): myosin regulatory light chain 2, ventricular/cardiac muscle isoform [K10351]
  Map1lc3a (362245): microtubule-associated proteins 1A/1B light chain 3A [K10435]
  Map1lc3b (64862): microtubule-associated proteins 1A/1B light chain 3B [K10435]
  100910895: ubiquitin-conjugating enzyme E2 N-like [K10580; EC 2.3.2.23]
  103690504: ubiquitin-conjugating enzyme E2 N-like [K10580; EC 2.3.2.23]
  Ube2n (116725): ubiquitin-conjugating enzyme E2 N [K10580; EC 2.3.2.23]
  Rbck1 (60383): ranBP-type and C3HC4-type zinc finger-containing protein 1 [K10630; EC 2.3.2.31]
  Ube2v1l2 (100359732): ubiquitin-conjugating enzyme E2 variant 1-like [K10704]
  134481246: ubiquitin-conjugating enzyme E2 variant 1-like [K10704]
  Ube2v2 (287927): ubiquitin-conjugating enzyme E2 variant 2 [K10704]
  Ube2v1 (296390): ubiquitin-conjugating enzyme E2 variant 1 [K10704]
  Ube2v1l1 (679539): ubiquitin-conjugating enzyme E2 variant 1 [K10704]
  Ube2v1-ps20 (680951): ubiquitin-conjugating enzyme E2 variant 1-like [K10704]
  Ube2v1-ps22 (689904): LOW QUALITY PROTEIN: ubiquitin-conjugating enzyme E2 variant 1-like [K10704]
  H3f3l1 (100359421): histone H3.3A-like [K11253]
  H3f3c (100360868): histone H3.3A [K11253]
  H4cl3 (100360950): histone H3.1 [K11253]
  H3f3a (100361558): H3.3 histone A [K11253]
  H4cl1 (102548682): uncharacterized protein H4cl1 [K11253]
  H3cl (102549173): LOW QUALITY PROTEIN: uncharacterized protein LOC102549173 [K11253]
  H4cl2 (102551184): uncharacterized protein LOC102551184 [K11253]
  H3f3bl2 (108349691): histone H3.3A-like [K11253]
  H3f3b (117056): histone H3.3 [K11253]
  120097727: histone H3 [K11253]
  H3c10 (291159): histone H3.1 [K11253]
  H3c15 (310678): histone cluster 2 H3 family member C2 [K11253]
  H3f3al3 (367254): histone H3.3A-like [K11253]
  H3-7l (500882): histone H3.3A-like [K11253]
  H3c1 (679994): histone cluster 3, H3 [K11253]
  Hist1h3b (680498): histone cluster 1, H3b [K11253]
  H3c13 (684762): H3 clustered histone 13 [K11253]
  H3f4 (691496): H3.4 histone [K11253]
  Cbx3l1 (100360260): chromobox protein homolog 3-like [K11586]
  Cbx3l2 (100360453): chromobox protein homolog 3 [K11586]
  134478973: chromobox protein homolog 3-like [K11586]
  Cbx3 (297093): chromobox protein homolog 3 [K11586]
  Rnf31 (364386): E3 ubiquitin-protein ligase RNF31 [K11974; EC 2.3.2.31]
  Foxo4 (302415): forkhead box protein O4 [K12358]
  Elmo1 (361251): engulfment and cell motility protein 1 [K12366]
  Ccl5 (81780): C-C motif chemokine 5 precursor [K12499]
  Sting1 (498840): stimulator of interferon genes protein [K12654]
  Myl7 (289759): myosin regulatory light chain 2, atrial isoform [K12754]
  Myl9 (296313): myosin regulatory light polypeptide 9 [K12755]
  Myl10 (501831): myosin regulatory light chain 10 [K12756]
  Myl12a (501203): myosin regulatory light chain RLC-A [K12757]
  Myl12b (50685): myosin regulatory light chain 12B [K12757]
  Myl11 (24584): myosin regulatory light chain 11 [K12758]
  Arhgef2 (310635): rho guanine nucleotide exchange factor 2 [K12791]
  Tab3 (317546): TGF-beta-activated kinase 1 and MAP3K7-binding protein 3 isoform X1 [K12793]
  Pycard (282817): apoptosis-associated speck-like protein containing a CARD [K12799]
  Nlrp3 (287362): NACHT, LRR and PYD domains-containing protein 3 [K12800]
  Nlrc4 (298784): NLR family CARD domain-containing protein 4 [K12805]
  Naip6 (191568): NLR family, apoptosis inhibitory protein 6 [K12807]
  Naip5 (294691): baculoviral IAP repeat-containing protein 1f isoform X2 [K12807]
  U2af1l4 (361542): splicing factor U2AF 26 kDa subunit [K12836]
  U2af1 (687575): splicing factor U2AF 35 kDa subunit [K12836]
  Dock1 (309081): dedicator of cytokinesis protein 1 [K13708]
  Sqstm1 (113894): sequestosome-1 isoform 1 [K14381]
  Bnip3 (84480): BCL2/adenovirus E1B 19 kDa protein-interacting protein 3 [K15464]
  Akt1s1 (292887): proline-rich AKT1 substrate 1 [K16184]
  Rragb (117043): ras-related GTP-binding protein B [K16185]
  Rraga (117044): ras-related GTP-binding protein A [K16185]
  Rragd (297960): ras-related GTP-binding protein D [K16186]
  Rragc (298514): ras-related GTP-binding protein C [K16186]
  Septin12 (363542): septin-12 [K16938]
  Septin3 (56003): neuronal-specific septin-3 [K16938]
  Septin9 (83788): septin-9 isoform 2 [K16938]
  Septin8 (303135): septin-8 isoform 2 [K16939]
  Septin11 (305227): septin-11 [K16939]
  Septin6 (691335): septin-6 [K16939]
  Septin2 (117515): septin-2 [K16942]
  Septin7-ps1 (102549690): septin-7-like [K16944]
  102550225: septin-7-like [K16944]
  134483113: septin-7-like [K16944]
  134483166: septin-7-like [K16944]
  Septin7 (64551): septin-7 isoform a [K16944]
  Septin7-ps5 (690757): septin-7-like [K16944]
  Actr2 (289820): actin-related protein 2 [K17260]
  Rock2 (25537): rho-associated protein kinase 2 [K17388; EC 2.7.11.39]
  Cgas (682147): cyclic GMP-AMP synthase isoform X1 [K17834; EC 2.7.7.86]
  Foxo6 (313558): forkhead box protein O6 isoform X2 [K17847]
  Atg14 (305831): beclin 1-associated autophagy-related key regulator [K17889]
  Atg16l1 (363278): autophagy-related protein 16-1 [K17890]
  Wipi2 (288498): WD repeat domain phosphoinositide-interacting protein 2 [K17908]
  Wipi1 (303630): WD repeat domain phosphoinositide-interacting protein 1 [K17908]
  Tecpr1 (304285): tectonin beta-propeller repeat-containing protein 1 [K17988]
  Prkce (29340): protein kinase C epsilon type [K18050; EC 2.7.11.13]
  Prkcq (85420): protein kinase C theta type [K18052; EC 2.7.11.13]
  Cyth1 (116691): cytohesin-1 [K18441]
  Cyth2 (116692): cytohesin-2 [K18441]
  Cyth3 (116693): cytohesin-3 [K18441]
  Cyth4 (500906): cytohesin-4 [K18441]
  Actr3b (362298): actin-related protein 3B [K18584]
  Actr3 (81732): actin-related protein 3 [K18584]
  Elmo2 (362271): engulfment and cell motility protein 2 [K18985]
  Fnbp1 (192348): formin-binding protein 1 [K20121]
  Fnbp1l (310839): formin-binding protein 1-like [K20121]
  Sharpin (81859): sharpin [K20894]
  Calcoco2 (303479): calcium-binding and coiled-coil domain-containing protein 2 [K21348]
  Glmn (289437): glomulin [K23345]
  Wasl (682507): actin nucleation-promoting factor WASL [K23612]
  Tifa (310877): TRAF-interacting protein with FHA domain-containing protein A [K23826]
  Tnip1 (363599): TNFAIP3-interacting protein 1 [K23829]
